Integrated stress response (ISR) signaling pathway - Pseudobacter ginsenosidimutans
KEGG pathway pgo04156
Organism: Pseudobacter ginsenosidimutans (Prokaryotes > Bacteria > Bacteroidota > Pseudobacter)
Derived from the reference map by orthology, which does not show that the pathway is active here.
Class: Cellular Processes > Cell growth and death

## Genes
dnaK (FSB84_25985): molecular chaperone DnaK [K04043]
groL (FSB84_11665): chaperonin GroEL [K04077; EC 5.6.1.7]
groL (FSB84_27880): chaperonin GroEL [K04077; EC 5.6.1.7]
htpG (FSB84_01890): molecular chaperone HtpG [K04079]
